L-arginine biosynthesis in Acetobacter tropicalis

Class: Amino-acid biosynthesis. Proteins placed by automatic annotation (unreviewed entries).

Sub-pathway: N(2)-acetyl-L-ornithine from L-glutamate
Step 1 of 4: amino-acid N-acetyltransferase (EC 2.3.1.1); glutamate N-acetyltransferase (EC 2.3.1.35). Genes: argJ (AtDm6_3631, A0A094YJ06)
  L-glutamate + acetyl-CoA = N-acetyl-L-glutamate + CoA + H(+) [RHEA:24292]
  N(2)-acetyl-L-ornithine + L-glutamate = N-acetyl-L-glutamate + L-ornithine [RHEA:15349]
Step 2 of 4: acetylglutamate kinase (EC 2.7.2.8). Genes: argB (AtDm6_0723, A0A095B9R1)
  N-acetyl-L-glutamate + ATP = N-acetyl-L-glutamyl 5-phosphate + ADP [RHEA:14629]
Step 3 of 4: N-acetyl-gamma-glutamyl-phosphate reductase (EC 1.2.1.38). Genes: argC (AtDm6_0018, A0A094Z142)
  N-acetyl-L-glutamate 5-semialdehyde + phosphate + NADP(+) = N-acetyl-L-glutamyl 5-phosphate + NADPH + H(+) [RHEA:21588]
Step 4 of 4: acetylornithine transaminase (EC 2.6.1.11). Genes: argD (AtDm6_1431, A0A094YPM3)
  N(2)-acetyl-L-ornithine + 2-oxoglutarate = N-acetyl-L-glutamate 5-semialdehyde + L-glutamate [RHEA:18049]

Sub-pathway: carbamoyl phosphate from bicarbonate
Step 1 of 1: carbamoyl-phosphate synthase (glutamine-hydrolyzing) (EC 6.3.5.5). Genes: carA (AtDm6_0465, A0A094ZW04)
  hydrogencarbonate + L-glutamine + 2 ATP + H2O = carbamoyl phosphate + L-glutamate + 2 ADP + phosphate + 2 H(+) [RHEA:18633]
  L-glutamine + H2O = L-glutamate + NH4(+) [RHEA:15889]
Step 1 of 1: carbamoyl-phosphate synthase (glutamine-hydrolyzing) (EC 6.3.5.5); carbamoyl-phosphate synthase (ammonia) (EC 6.3.4.16). Genes: carB (AtDm6_0463, A0A094YZT7)
  hydrogencarbonate + L-glutamine + 2 ATP + H2O = carbamoyl phosphate + L-glutamate + 2 ADP + phosphate + 2 H(+) [RHEA:18633]
  hydrogencarbonate + NH4(+) + 2 ATP = carbamoyl phosphate + 2 ADP + phosphate + 2 H(+) [RHEA:18029]

Sub-pathway: L-arginine from L-ornithine and carbamoyl phosphate
Step 2 of 3: argininosuccinate synthase (EC 6.3.4.5). Genes: argG (AtDm6_1000, A0A094YW00)
  L-citrulline + L-aspartate + ATP = 2-(N(omega)-L-arginino)succinate + AMP + diphosphate + H(+) [RHEA:10932]
Step 3 of 3: argininosuccinate lyase (EC 4.3.2.1). Genes: argH (AtDm6_0324, A0A094YVL2)
  2-(N(omega)-L-arginino)succinate = fumarate + L-arginine [RHEA:24020]
